Organism: Triticum dicoccoides
Source: MapMan bin assignment (PLAZA 5.0)

Genes assigned to this bin (4):
LOC119285103 LOC119325448 LOC119366928 TRIDC4BG039900

MapMan bin: Amino acid metabolism > biosynthesis > aspartate family > aspartate-derived amino acids > lysine > hydroxy-tetrahydrodihydrodipicolinate reductase
Identifier: 4.1.2.2.3.2
Parent bin: Amino acid metabolism > biosynthesis > aspartate family > aspartate-derived amino acids > lysine
